FMN biosynthesis in Mucor lusitanicus CBS 277.49

Class: Cofactor biosynthesis. Proteins placed by automatic annotation (unreviewed entries).

Other members. Genes: MUCCIDRAFT_179951 (A0A162QP20), MUCCIDRAFT_155798 (A0A168ML06)
